pre-mRNA splicing

Organism: Danio rerio
Source: Reactome R-DRE-72163; GO: mRNA splicing, via spliceosome (GO:0000398)

Inferred computationally, by protein orthology, from the curated human pathway; names of forms and residue numbers follow that pathway's proteins.

References, PMID: 30765414, 16809785, 29361316, 2963332, 14625303, 27683217, 29360106, 26420826, 11991638, 23345524, 9539711, 17332742, 25555158, 21536652, 12176931, 32179686, 32717639, 30602541, 18322460, 23222130, 19165350, 24448447, 17095540, 33243851, 32517083, 3757028, 31815536, 9016565, 22365833, 11233976, 28502770, 32329775, 19536130, 22959432, 10454621, 31794245, 2176635, 9242493, 12477934, 24914973, 12414731, 9701291, 23236153, 29301961, 11014198, 9731529, 19103666, 30705154, 26969736, 30975767, 30315277, 24304693, 9524131, 21441581, 32494006, 27377154, 20980672, 20423332, 11101529, 14713954, 18593880, 10882114, 22110043, 28062851, 31409651, 30728453, 2558966, 28781166, 22961380, 8608946, 12411573

Parent pathway: mRNA Splicing

Steps (the source gives no order):

1. Second catalytic step of mRNA splicing
Equation: LENG1 + Spliceosomal C* complex + NKAP + DKEY-226M8.1 (zgc:103692) -> DDX39B + mtrex + PPIL4 + PPIL2 + PRPF18 + Spliceosomal P complex
Location: nucleoplasm
Enzyme or catalyst: Spliceosomal C* complex, second spliceosomal transesterification activity
Where:
  Spliceosomal C* complex = complex of UPF3B, DDX5, SRRM1, CCDC12, CDC40, Alternative Splicing Factors, PPIG, PRP19-CDC5L related complex, mRNA 5' exon:CBC complex, DHX8, mtrex, Ghost homologue of SRRM2, U2 12S snRNP, SRRT, slu7, PRPF18, ALYREF, Ghost homologue of DDX41, PPWD1, PRP19-CDC5L complex, U5 snRNP (no DDX23,PRPF6,TXNL4A), STEEP1, PPIL4, ASAP complex, PSAP complex, FAM50A, mRNA intron lariat, 3'exon:RNA Polymerase II, FAM32A, PPIL1, SYF2, DDX39B, Core EJC, U6 snRNA:2Mg2+, PPIL3, prkrip1, CACTIN, PPIL2, SDE2, CWC22
  Alternative Splicing Factors = any of FUS, pcbp2, ptbp1a, nonshuttling SRSFs, shuttling SRSFs, hnrnpua, shuttling HNRNPs, YBX1, TRA2B, RBM10
  nonshuttling SRSFs = any of SRSF11, Homologues of SRSF2, srsf5b, SRSF9, srsf10b(1-261), Homologues of SRSF8
  Homologues of SRSF2 = any of srsf2b(2-221), srsf2a(2-221)
  Homologues of SRSF8 = any of srsf2b(2-282), srsf2a(2-282)
  shuttling SRSFs = any of srsf1b, srsf10b(1-262), srsf3a, srsf7b
  shuttling HNRNPs = any of hnrnpa1b, HNRNPD, hnrnph1(1-449), Homologues of HNRNPF, Homologues of HNRNPH2, hnrpkl, HNRNPL
  Homologues of HNRNPF = any of hnrnph1l(1-415), hnrnph1(1-415)
  Homologues of HNRNPH2 = any of hnrnph1l(1-449), hnrnph1(1-449)
  PRP19-CDC5L related complex = complex of Ghost homologue of ZNF830, PPIE, AQR, CRNKL1, RBM22, XAB2, ISY1, PRCC, SNW1, BUD31
  mRNA 5' exon:CBC complex = complex of Cap Binding Complex (CBC), Ghost homologue of mRNA 5' exon
  Cap Binding Complex (CBC) = complex of NCBP2, Ghost homologue of NCBP1
  U2 12S snRNP = complex of SNRPA1, SNRPB2, PHF5A, SMNDC1, U2SURP, Ghost homologue of U2 snRNA, CHERP, Ghost homologue of RBM17, puf60a, DDX46, snRNP Sm core complex, DHX15
  snRNP Sm core complex = complex of Me2-R108,R112-SNRPB, snrpd3l {2 x monomethylated residue}, SNRPE, SNRPF, SNRPG, Ghost homologue of SNRPD2, 2xMe-SNRPD1
  Me2-R108,R112-SNRPB: with symmetric dimethyl-L-arginine at 108, symmetric dimethyl-L-arginine at 112
  2xMe-SNRPD1: with 2 x monomethylated residue
  PRP19-CDC5L complex = complex of CDC5L, PQBP1, PLRG1, 4 PRPF19, WBP11, ctnnbl1, BCAS2, CWC15, HSPA8
  U5 snRNP (no DDX23,PRPF6,TXNL4A) = complex of Ghost homologue of U5 snRNA, EFTUD2, snrnp40, snrnp200, snRNP Sm core complex, PRPF8
  ASAP complex, PSAP complex = any of ASAP complex, PSAP complex
  ASAP complex = complex of acin1b(1-1341), RNPS1, SAP18
  PSAP complex = complex of PNN, RNPS1, SAP18
  mRNA intron lariat, 3'exon:RNA Polymerase II = complex of Ghost homologue of mRNA intron lariat, 3' exon, RNA Polymerase II holoenzyme complex (hyperphosphorylated):TFIIF complex
  RNA Polymerase II holoenzyme complex (hyperphosphorylated):TFIIF complex = complex of TFIIF, RNA Polymerase II holoenzyme complex (hyperphosphorylated)
  TFIIF = complex of gtf2f2a, GTF2F1
  RNA Polymerase II holoenzyme complex (hyperphosphorylated) = complex of POLR2F, POLR2J, POLR2I, POLR2C, phospho-polr2a {O-phospho-L-serine at 1843, O-phospho-L-serine at 1847, O-phospho-L-serine at 1850, O-phospho-L-serine at 1857, O-phospho-L-serine at 1861, O-phospho-L-serine at 1864, O-phospho-L-serine at 1868, O-phospho-L-serine at 1871, O-phospho-L-serine at 1875, O-phospho-L-serine at 1878, O-phospho-L-serine at 1882, O-phospho-L-serine at 1889, O-phospho-L-serine at 1892, O-phospho-L-serine at 1896, O-phospho-L-serine at 1899, O-phospho-L-serine at 1906, O-phospho-L-serine at 1910, O-phospho-L-serine at 1913, O-phospho-L-serine at 1917, O-phospho-L-serine at 1920, O-phospho-L-serine at 1924, O-phospho-L-serine at 1927, O-phospho-L-serine at 1931, O-phospho-L-serine at 1934}, polr2eb, POLR2B, POLR2G, Ghost homologue of POLR2D, POLR2L, POLR2K, POLR2H
  Core EJC = complex of CASC3, Magoh-Y14 complex, EIF4A3(1-411)
  Magoh-Y14 complex = complex of MAGOH, RBM8A
  U6 snRNA:2Mg2+ = complex of 2 Mg2+, Ghost homologue of U6 snRNA
  Spliceosomal P complex = complex of DDX5, CCDC12, CDC40, PPIG, PRP19-CDC5L related complex, LENG1, spliced mRNA:EJC:CBC complex:Alternative splicing factor, DHX8, Ghost homologue of SRRM2, U2 12S snRNP, SRRT, slu7, Ghost homologue of DDX41, PPWD1, PRP19-CDC5L complex, U5 snRNP (no DDX23,PRPF6,TXNL4A), STEEP1, NKAP, FAM50A, FAM32A, PPIL1, SYF2, U6 snRNA:2Mg2+, PPIL3, prkrip1, CACTIN, Ghost homologue of excised intron containing lariat, SDE2, DKEY-226M8.1 (zgc:103692), CWC22
  spliced mRNA:EJC:CBC complex:Alternative splicing factor = complex of Cap Binding Complex (CBC), RNA Polymerase II holoenzyme complex (hyperphosphorylated):TFIIF complex, Alternative Splicing Factors, EJC, Ghost homologue of mRNA spliced exons
  EJC = complex of Core EJC, UPF3B, SRRM1, ASAP complex, PSAP complex, ALYREF
References, PMID: 23345524, 30705154, 14625303, 28076346, 23222130, 28502770, 17606899, 11014198, 30728453, 16314458

2. First catalytic step of mRNA splicing
Equation: Spliceosomal B* complex -> Spliceosomal C complex
Location: nucleoplasm
Enzyme or catalyst: Spliceosomal B* complex, first spliceosomal transesterification activity
Where:
  Spliceosomal B* complex = complex of NSRP1, UPF3B, DDX5, YJU2, SRRM1, capped, methylated, polyadenylated pre-mRNP:CBC complex, CCDC12, CDC40, PPIG, PRP19-CDC5L related complex, mtrex, Ghost homologue of SRRM2, U2 12S snRNP, Ghost homologue of WDR70, DHX38, SRRT, CWC25, Ghost homologue of DHX35, ALYREF, PPWD1, PRP19-CDC5L complex, U5 snRNP (no DDX23,PRPF6,TXNL4A), PPIL4, ASAP complex, PSAP complex, gpatch1, PPIL1, SYF2, DDX39B, Core EJC, U6 snRNA:2Mg2+, PPIL3, PPIL2, CWC22
  capped, methylated, polyadenylated pre-mRNP:CBC complex = complex of capped, methylated, polyadenylated pre-mRNA:CBC Complex, Alternative Splicing Factors
  capped, methylated, polyadenylated pre-mRNA:CBC Complex = complex of Cap Binding Complex (CBC), RNA Polymerase II holoenzyme complex (hyperphosphorylated):TFIIF complex, 3'-polyadenylated, capped pre-mRNA
  Spliceosomal C complex = complex of NSRP1, UPF3B, DDX5, YJU2, SRRM1, CCDC12, CDC40, Alternative Splicing Factors, PPIG, PRP19-CDC5L related complex, mRNA 5' exon:CBC complex, mtrex, Ghost homologue of SRRM2, U2 12S snRNP, Ghost homologue of WDR70, DHX38, SRRT, CWC25, Ghost homologue of DHX35, ALYREF, PPWD1, PRP19-CDC5L complex, U5 snRNP (no DDX23,PRPF6,TXNL4A), PPIL4, ASAP complex, PSAP complex, mRNA intron lariat, 3'exon:RNA Polymerase II, gpatch1, PPIL1, SYF2, DDX39B, Core EJC, U6 snRNA:2Mg2+, PPIL3, PPIL2, CWC22
References, PMID: 30765414, 20980672, 12414731, 21536652, 12176931, 12411573, 29301961, 11991638, 24448447

Genes (115): acin1b, alyref, aqr, bcas2, bud31, cactin, casc3, ccdc12, cdc40, cdc5l, cherp, crnkl1, ctnnbl1, cwc15, cwc22, cwc25, ddx39b, ddx46, ddx5, dhx15, dhx38, dhx8, eftud2, eif4a3, fam32a, fam50a, fus, gpatch1, gtf2f1, gtf2f2a, hnrnpa1b, hnrnpd, hnrnph1, hnrnph1l, hnrnpl, hnrnpua, hnrpkl, hspa8, isy1, leng1, magoh, mtrex, ncbp2, nkap, nsrp1, pcbp2, phf5a, plrg1, pnn, polr2a, polr2b, polr2c, polr2eb, polr2f, polr2g, polr2h, polr2i, polr2j, polr2k, polr2l, ppie, ppig, ppil1, ppil2, ppil3, ppil4, ppwd1, pqbp1, prcc, prkrip1, prpf18, prpf19, prpf8, ptbp1a, puf60a, rbm10, rbm22, rbm8a, rnps1, sap18, sde2, slu7, smndc1, snrnp200, snrnp40, snrpa1, snrpb, snrpb2, snrpd1, snrpd3l, snrpe, snrpf, snrpg, snw1, srrm1, srrt, srsf10b, srsf11, srsf1b, srsf2a, srsf2b, srsf3a, srsf5b, srsf7b, srsf9, steep1, syf2, tra2b, u2surp, upf3b, wbp11, xab2, ybx1, yju2, zgc:103692